EVL: predicted functional interactions
Reactome functional interaction network. Organism: Homo sapiens.

- EVL has a predicted functional interaction (classifier score) with BAIAP2 (0.93), ENAH (0.92), PFN2 (0.91), VASP (0.95).